IMP biosynthesis via de novo pathway in Modicisalibacter muralis

Class: Purine metabolism. Proteins placed by automatic annotation (unreviewed entries).

Sub-pathway: IMP from 5-formamido-1-(5-phospho-D-ribosyl)imidazole-4-carboxamide
Step 1 of 1: IMP cyclohydrolase (EC 3.5.4.10); phosphoribosylaminoimidazolecarboxamide formyltransferase (EC 2.1.2.3). Genes: purH (SAMN05661010_02489, A0A1G9MRC9)
  IMP + H2O = 5-formamido-1-(5-phospho-D-ribosyl)imidazole-4-carboxamide [RHEA:18445]
  (6R)-10-formyltetrahydrofolate + 5-amino-1-(5-phospho-beta-D-ribosyl)imidazole-4-carboxamide = 5-formamido-1-(5-phospho-D-ribosyl)imidazole-4-carboxamide + (6S)-5,6,7,8-tetrahydrofolate [RHEA:22192]

Sub-pathway: N(1)-(5-phospho-D-ribosyl)glycinamide from 5-phospho-alpha-D-ribose 1-diphosphate
Step 1 of 2: amidophosphoribosyltransferase (EC 2.4.2.14). Genes: purF (SAMN05661010_02635, A0A1G9N5Y1)
  5-phospho-beta-D-ribosylamine + L-glutamate + diphosphate = 5-phospho-alpha-D-ribose 1-diphosphate + L-glutamine + H2O [RHEA:14905]
Step 2 of 2: phosphoribosylamine--glycine ligase (EC 6.3.4.13). Genes: purD (SAMN05661010_01335, A0A1G9IU16)
  5-phospho-beta-D-ribosylamine + glycine + ATP = N(1)-(5-phospho-beta-D-ribosyl)glycinamide + ADP + phosphate + H(+) [RHEA:17453]

Sub-pathway: N(2)-formyl-N(1)-(5-phospho-D-ribosyl)glycinamide from N(1)-(5-phospho-D-ribosyl)glycinamide (10-formyl THF route)
Step 1 of 1: phosphoribosylglycinamide formyltransferase 1 (EC 2.1.2.2). Genes: purN (SAMN05661010_00398, A0A1G9FHR4)
  N(1)-(5-phospho-beta-D-ribosyl)glycinamide + (6R)-10-formyltetrahydrofolate = N(2)-formyl-N(1)-(5-phospho-beta-D-ribosyl)glycinamide + (6S)-5,6,7,8-tetrahydrofolate + H(+) [RHEA:15053]

Sub-pathway: 5-amino-1-(5-phospho-D-ribosyl)imidazole from N(2)-formyl-N(1)-(5-phospho-D-ribosyl)glycinamide
Step 1 of 2: phosphoribosylformylglycinamidine synthase (EC 6.3.5.3). Genes: purL (SAMN05661010_01405, A0A1G9IZV2)
  N(2)-formyl-N(1)-(5-phospho-beta-D-ribosyl)glycinamide + L-glutamine + ATP + H2O = 2-formamido-N(1)-(5-O-phospho-beta-D-ribosyl)acetamidine + L-glutamate + ADP + phosphate + H(+) [RHEA:17129]
Step 2 of 2: phosphoribosylformylglycinamidine cyclo-ligase (EC 6.3.3.1). Genes: purM (SAMN05661010_00399, A0A1G9FHV0)
  2-formamido-N(1)-(5-O-phospho-beta-D-ribosyl)acetamidine + ATP = 5-amino-1-(5-phospho-beta-D-ribosyl)imidazole + ADP + phosphate + H(+) [RHEA:23032]

Sub-pathway: 5-amino-1-(5-phospho-D-ribosyl)imidazole-4-carboxylate from 5-amino-1-(5-phospho-D-ribosyl)imidazole (N5-CAIR route)
Step 1 of 2: 5-(carboxyamino)imidazole ribonucleotide synthase (EC 6.3.4.18). Genes: purK (SAMN05661010_01211, A0A1G9IIP4)
  5-amino-1-(5-phospho-beta-D-ribosyl)imidazole + hydrogencarbonate + ATP = 5-carboxyamino-1-(5-phospho-D-ribosyl)imidazole + ADP + phosphate + 2 H(+) [RHEA:19317]
Step 2 of 2: 5-(carboxyamino)imidazole ribonucleotide mutase (EC 5.4.99.18). Genes: purE (SAMN05661010_01210, A0A1G9IJC0)
  5-carboxyamino-1-(5-phospho-D-ribosyl)imidazole + H(+) = 5-amino-1-(5-phospho-D-ribosyl)imidazole-4-carboxylate [RHEA:13193]

Sub-pathway: 5-amino-1-(5-phospho-D-ribosyl)imidazole-4-carboxamide from 5-amino-1-(5-phospho-D-ribosyl)imidazole-4-carboxylate
Step 1 of 2: phosphoribosylaminoimidazolesuccinocarboxamide synthase (EC 6.3.2.6). Genes: purC (SAMN05661010_01653, A0A1G9JWH1)
  5-amino-1-(5-phospho-D-ribosyl)imidazole-4-carboxylate + L-aspartate + ATP = (2S)-2-[5-amino-1-(5-phospho-beta-D-ribosyl)imidazole-4-carboxamido]succinate + ADP + phosphate + 2 H(+) [RHEA:22628]
Step 2 of 2: adenylosuccinate lyase (EC 4.3.2.2). Genes: SAMN05661010_00182 (A0A1G9F096)
  N(6)-(1,2-dicarboxyethyl)-AMP = fumarate + AMP [RHEA:16853]
  (2S)-2-[5-amino-1-(5-phospho-beta-D-ribosyl)imidazole-4-carboxamido]succinate = 5-amino-1-(5-phospho-beta-D-ribosyl)imidazole-4-carboxamide + fumarate [RHEA:23920]

Sub-pathway: formate from 10-formyl-5,6,7,8-tetrahydrofolate
Step 1 of 1: formyltetrahydrofolate deformylase (EC 3.5.1.10). Genes: purU (SAMN05661010_00433, A0A1G9FKG1), purU (SAMN05661010_01169, A0A1G9IG36)
  (6R)-10-formyltetrahydrofolate + H2O = (6S)-5,6,7,8-tetrahydrofolate + formate + H(+) [RHEA:19833]
